One subsystem of AGORA2 Anaerosalibacter massiliensis ND1, a genome-scale metabolic model of Anaerosalibacter massiliensis ND1, version 2.01: 18 reactions and 20 genes.

1. 5-Aminopentanoate:lipoate oxidoreductase (cyclizing), EC 1.4.1.12, 1.21.4.1
   5-Aminopentanoate + Lipoate <-> dihydrolipoate + H+ + D-proline  (cytosol)
   Genes: (BN1059_RS16500 or BN1059_RS16440) or (BN1059_RS13510 or BN1059_RS09025) or (BN1059_RS13510 or BN1059_RS09025)

2. proline racemase, EC 5.1.1.4
   L-proline <-> D-proline  (cytosol)
   Genes: BN1059_RS09045

3. 5-deoxyadenosine nuclosidase
   5-Deoxyadenosine + H2O -> 5-deoxyribose + Adenine  (cytosol)

4. Adenosylmethionine Decarboxylase, EC 4.1.1.50
   S-Adenosyl-L-methionine + H+ -> S-Adenosylmethioninamine + CO2  (cytosol)
   Genes: BN1059_RS04195

5. Agmantine deiminase, EC 3.5.3.12
   agmatinium(2+) + H2O -> N-Carbamoylputrescine + Ammonium  (cytosol)
   Genes: BN1059_RS13400

6. Carbamate kinase
   ATP + CO2 + Ammonium -> ADP + Carbamoyl phosphate + 2 H+  (cytosol)
   Genes: BN1059_RS09095

7. L-Erythro-4-Hydroxyglutamate:2-Oxoglutarate Aminotransferase, EC 2.6.1.1
   2-Oxoglutarate + erythro-4-hydroxy-L-glutamate(1-) -> 4-hydroxy-2-oxoglutarate(2-) + L-glutamate  (cytosol)
   Genes: BN1059_RS10465 or BN1059_RS09415 or BN1059_RS10610

8. 2-dehydro-3-deoxy-phosphogluconate aldolase, EC 4.1.2.14
   4-hydroxy-2-oxoglutarate(2-) <-> glyoxylate + Pyruvate  (cytosol)
   Genes: BN1059_RS15875 and BN1059_RS15875

9. glutamate 5-kinase, EC 2.7.2.11
   ATP + L-glutamate -> ADP + L-Glutamate 5-phosphate  (cytosol)
   Genes: BN1059_RS12735

10. Glutamate-5-semialdehyde dehydrogenase, reversible, EC 1.2.1.41
   L-Glutamate 5-phosphate + H+ + NADPH <-> L-Glutamate 5-semialdehyde + NADP+ + phosphate  (cytosol)
   Genes: BN1059_RS12740

11. methylthioadenosine nucleosidase, EC 3.2.2.16
   5-Methylthioadenosine + H2O -> 5-Methylthio-D-ribose + Adenine  (cytosol)
   Genes: BN1059_RS14670 and BN1059_RS14670

12. 5-Methylthioadenosine Phosphorylase, EC 2.4.2.28
   5-Methylthioadenosine + phosphate -> 5-Methylthio-5-deoxy-D-ribose 1-phosphate + Adenine  (cytosol)
   Genes: BN1059_RS08070

13. 5-Methylthioribose-1-Phosphate Isomerase, EC 5.3.1.23
   5-Methylthio-5-deoxy-D-ribose 1-phosphate <-> 5-Methylthio-5-deoxy-D-ribulose 1-phosphate  (cytosol)
   Genes: BN1059_RS08075

14. ornithine cyclodeaminase, EC 4.3.1.12
   Ornithine -> Ammonium + L-proline  (cytosol)
   Genes: BN1059_RS13825

15. L-ProlineNADP+ 5-oxidoreductase, EC 1.5.1.2
   NADP+ + L-proline <-> 1-Pyrroline-5-carboxylate + 2 H+ + NADPH  (cytosol)
   Genes: BN1059_RS13800

16. L-ProlineNAD+ 5-Oxidoreductase, EC 1.5.1.2, 1.5.99.8
   NAD+ + L-proline -> 1-Pyrroline-5-carboxylate + 2 H+ + NADH  (cytosol)
   Genes: BN1059_RS13800

17. Spermidine acetyltransferase, EC 2.3.1.57
   Acetyl-CoA + Spermidine -> N(1)-acetylspermidinium(2+) + CoA + H+  (cytosol)
   Genes: BN1059_RS03505

18. Spermidine acetyltransferase (N8), EC 2.3.1.57, 2.6.1.29
   Acetyl-CoA + Spermidine -> CoA + H+ + N(8)-acetylspermidinium(2+)  (cytosol)
   Genes: BN1059_RS03505

Genes: BN1059_RS16500, BN1059_RS16440, BN1059_RS13510, BN1059_RS09025, BN1059_RS04195, BN1059_RS13400, BN1059_RS09095, BN1059_RS15875, BN1059_RS10465, BN1059_RS09415, BN1059_RS10610, BN1059_RS12740, BN1059_RS12735, BN1059_RS14670, BN1059_RS08070, BN1059_RS08075, BN1059_RS13825, BN1059_RS13800, BN1059_RS09045, BN1059_RS03505

Subsystem: Arginine and proline metabolism